# Slitrk3
Organism: Mus musculus (translated from human by orthology)
Evidence: text mining, prediction, high-throughput screens or automatic expansion of pathway diagrams; not curated as such by hand
Identifier: Q810B9
Protein name: SLIT and NTRK-like protein 3

Text-mined or predicted regulation:
Transcription factors without a cited paper, each regulates transcription of Slitrk3: Ctcf, Egr1, Esr1, Foxa1, Gata3, Mitf, Prdm14, Stat1, Tal1, Tfap2c [PAZAR, DoRothEA confidence D]